A KEGG organism pathway
Organism: Endozoicomonas sp. SCSIO W0465 (Prokaryotes > Bacteria > other Gammaproteobacteria > Endozoicomonas)
The steps and any description are KEGG's general ones. This genome's genes are matched to them by orthology.

Reaction sequence 1 (genes listed for only part of it)
(1) D-Mannose => D-Mannose 6-phosphate. Reaction R01326. No gene is listed for this step.
(2) D-Mannose 6-phosphate <=> D-Mannose 1-phosphate (R01818, EC 5.4.2.8). Catalysed by phosphomannomutase: MJO57_06550, MJO57_27170.
(3) D-Mannose 1-phosphate => GDP-mannose. GTP + D-Mannose 1-phosphate <=> Diphosphate + GDP-mannose (R00885, EC 2.7.7.13). Catalysed by mannose-1-phosphate guanylyltransferase: MJO57_27165.

Reaction sequence 2 (genes listed for only part of it)
(1) GDP-mannose => GDP-4-dehydro-6-deoxy-D-mannose. Reaction R00888. No gene is listed for this step.
(2) GDP-4-dehydro-6-deoxy-D-mannose <=> GDP-6-deoxy-D-mannose. GDP-6-deoxy-D-mannose + NAD+ <=> GDP-4-dehydro-6-deoxy-D-mannose + NADH + H+ (R03397, EC 1.1.1.281). Catalysed by GDP-4-dehydro-6-deoxy-D-mannose reductase: MJO57_17180. Alternatively: GDP-6-deoxy-D-mannose + NADP+ <=> GDP-4-dehydro-6-deoxy-D-mannose + NADPH + H+ (R03399, EC 1.1.1.281). Catalysed by GDP-4-dehydro-6-deoxy-D-mannose reductase: MJO57_17180.

Further reactions
GDP-4-dehydro-6-deoxy-D-mannose => GDP-L-fucose. GDP-L-fucose + NADP+ <=> GDP-4-dehydro-6-deoxy-D-mannose + NADPH + H+ (R05692, EC 1.1.1.271). Catalysed by GDP-L-fucose synthase: MJO57_17195, MJO57_27155.
D-Fructose 6-phosphate => D-Fructose 1,6-bisphosphate. ATP + D-Fructose 6-phosphate <=> ADP + D-Fructose 1,6-bisphosphate (R00756, EC 2.7.1.11). Catalysed by 6-phosphofructokinase 1: pfkA (MJO57_26830); ATP-dependent phosphofructokinase / diphosphate-dependent phosphofructokinase: MJO57_04885.
D-Fructose 1,6-bisphosphate => D-Fructose 6-phosphate. D-Fructose 1,6-bisphosphate + H2O <=> D-Fructose 6-phosphate + Orthophosphate (R00762, EC 3.1.3.11). Catalysed by fructose-1,6-bisphosphatase II: glpX (MJO57_06300).
D-Fructose 6-phosphate <=> D-Fructose 1,6-bisphosphate. Diphosphate + D-Fructose 6-phosphate <=> Orthophosphate + D-Fructose 1,6-bisphosphate (R00764, EC 2.7.1.90). Catalysed by ATP-dependent phosphofructokinase / diphosphate-dependent phosphofructokinase: MJO57_04885.
D-Fructose 1,6-bisphosphate <=> D-Glyceraldehyde 3-phosphate. D-Fructose 1,6-bisphosphate <=> Glycerone phosphate + D-Glyceraldehyde 3-phosphate (R01068, EC 4.1.2.13). Catalysed by fructose-bisphosphate aldolase, class II: fbaA (MJO57_26805).
D-Glyceraldehyde 3-phosphate <=> Glycerone phosphate (R01015, EC 5.3.1.1). Catalysed by triosephosphate isomerase (TIM): tpiA (MJO57_04035).
D-Fructose 1-phosphate <=> Glycerone phosphate + D-Glyceraldehyde (R02568, EC 4.1.2.13). Catalysed by fructose-bisphosphate aldolase, class II: fbaA.

The pathway described above: Fructose and mannose metabolism - Endozoicomonas sp. SCSIO W0465
KEGG pathway enw00051
Class: Metabolism > Carbohydrate metabolism
